Phosphotransferase system (PTS) - Pseudoalteromonas carrageenovora
KEGG pathway pcar02060
Organism: Pseudoalteromonas carrageenovora (Prokaryotes > Bacteria > other Gammaproteobacteria > Pseudoalteromonas)
Genes are placed on KEGG's reference pathway by orthology. The organism may not use every step.
Class: Environmental Information Processing > Membrane transport

Interactions and regulation (reference wiring, genes placed by orthology)
  D-Glucose is linked to PC2016_1379 [crr] (relation type not given).
  PC2016_1379 [crr] is linked to D-Glucose 6-phosphate (relation type not given).
  Maltose/D-Glucose is linked to PC2016_1379 [crr] (relation type not given).
  PC2016_1379 [crr] is linked to Maltose 6'-phosphate/D-Glucose 6-phosphate (relation type not given).
  PC2016_2410 [ptsP] activates PC2016_0527 [ptsO] by phosphorylation.
  PC2016_0527 [ptsO] activates PC2016_0529 [ptsN] by phosphorylation.
  Arbutin/Salicin/Cellobiose is linked to PC2016_1379 [crr] (relation type not given).
  PC2016_1379 [crr] is linked to Arbutin 6-phosphate/Salicin 6-phosphate/6-Phospho-beta-D-glucosyl-(1,4)-D-glucose (relation type not given).
  Nitrogen is linked to PC2016_0529 [ptsN] (relation type not given).
  alpha,alpha-Trehalose is linked to PC2016_1379 [crr] (relation type not given).
  PC2016_1379 [crr] is linked to alpha,alpha'-Trehalose 6-phosphate (relation type not given).
  N-Acetylmuramate is linked to PC2016_1379 [crr] (relation type not given).
  PC2016_1379 [crr] is linked to N-Acetylmuramic acid 6-phosphate (relation type not given).

Genes
  PC2016_1379: Putative PTS system protein [K02777; EC 2.7.1.-]
  PC2016_2410: phosphotransferase system, enzyme I, PtsP [K08484; EC 2.7.3.9]
  PC2016_0527: phosphocarrier protein NPr [K08485]
  PC2016_0529: PTS system, nitrogen regulatory IIA component [K02806; EC 2.7.1.-]
